(R)-pantothenate biosynthesis in Vibrio nereis

Class: Cofactor biosynthesis. Proteins placed by automatic annotation (unreviewed entries).

Sub-pathway: (R)-pantoate from 3-methyl-2-oxobutanoate
Step 1 of 2: 3-methyl-2-oxobutanoate hydroxymethyltransferase (EC 2.1.2.11). Genes: panB (AKJ17_02320, A0A0M0HSJ1)
  (6R)-5,10-methylene-5,6,7,8-tetrahydrofolate + 3-methyl-2-oxobutanoate + H2O = 2-dehydropantoate + (6S)-5,6,7,8-tetrahydrofolate [RHEA:11824]
Step 2 of 2: 2-dehydropantoate 2-reductase (EC 1.1.1.169). Genes: AKJ17_15525 (A0A0M0HK99)
  (R)-pantoate + NADP(+) = 2-dehydropantoate + NADPH + H(+) [RHEA:16233]

Sub-pathway: (R)-pantothenate from (R)-pantoate and beta-alanine
Step 1 of 1: pantoate--beta-alanine ligase (AMP-forming) (EC 6.3.2.1). Genes: panC (AKJ17_02325, A0A0M0HSK2)
  (R)-pantoate + beta-alanine + ATP = (R)-pantothenate + AMP + diphosphate + H(+) [RHEA:10912]
